Sphingolipid metabolism in Aspergillus minisclerotigenes

Class: Lipid metabolism. Proteins placed by automatic annotation (unreviewed entries).

Other members. Genes: BDV30DRAFT_213732 (A0A5N6IYQ2), BDV30DRAFT_209777 (A0A5N6J751), BDV30DRAFT_208479 (A0A5N6J833), BDV30DRAFT_203842 (A0A5N6JHT5)
